One subsystem of 1206741.4 (emmamglass/ProbioticsAndWomensHealth), a genome-scale metabolic model of Nocardia concava NBRC 100430: 5 reactions and 10 genes.
The model file names no subsystems; reactions are grouped by the subsystem or pathway that their identifiers have in BiGG, VMH, KEGG or MetaCyc, so a group may be only a fragment of its pathway.
The model names genes by KEGG entries, such as psuu:Psuf_059700. These are probably homologs, not this organism's own genes.

1. N-(5-Amino-5-Carboxypentanoyl)-L-Cysteinyl-D-Valine Synthase, EC 6.3.2.26
   H2O + 3 ATP + L-Cysteine + L-Valine + L-2-Aminoadipate => ACV + 3 PPi + 3 AMP + 6 H+  (cytosol)
   Genes: psuu:Psuf_059700 or sct:SCAT_5684 or aab:A4R43_03220

2. rxn03327, EC 1.21.3.1
   O2 + ACV => Isopenicillin N + 2 H2O  (cytosol)
   Genes: sclf:BB341_07795

3. Cephalosporin-C acetylhdrolase, EC 3.1.1.41
   Cephalosporin C + H2O <=> Deacetylcephalosporin C + Acetate + H+  (cytosol)
   Genes: tco:Theco_1700 or cai:Caci_3816 or sky:D0C37_30970 or paen:P40081_14100

4. penicillin-N,2-oxoglutarate:oxygen oxidoreductase (ring-expanding), EC 1.14.20.1
   Penicillin N + O2 + 2-Oxoglutarate => DAOC + H2O + CO2 + Succinate  (cytosol)
   Genes: sclf:BB341_07740

5. Penicillin amidohydrolase, EC 3.5.1.11
   Penam + H2O <=> 6-Aminopenicillanate + Carboxylic acid  (cytosol)
   Genes: psuu:Psuf_084930

Genes: psuu:Psuf_059700, sct:SCAT_5684, aab:A4R43_03220, tco:Theco_1700, cai:Caci_3816, sky:D0C37_30970, paen:P40081_14100, sclf:BB341_07740, psuu:Psuf_084930, sclf:BB341_07795

Subsystem: Penicillin and cephalosporin biosynthesis